beta-Alanine metabolism - Pseudomonas silvicola
KEGG pathway psiv00410
Organism: Pseudomonas silvicola (Prokaryotes > Bacteria > other Gammaproteobacteria > Pseudomonas)
The steps and any description are KEGG's general ones. This genome's genes are matched to them by orthology.
Only part of this genome's gene assignments is listed here.
Class: Metabolism > Metabolism of other amino acids

[Reactions]
* Propanoyl-CoA <=> Propenoyl-CoA. Electron-transferring flavoprotein + Propanoyl-CoA <=> Reduced electron-transferring flavoprotein + Propenoyl-CoA (R04432, EC 1.3.8.1). Catalysed by butyryl-CoA dehydrogenase: LZ023_19120.
* Propenoyl-CoA <=> 3-Hydroxypropionyl-CoA. 3-Hydroxypropionyl-CoA <=> Propenoyl-CoA + H2O (R03045, EC 4.2.1.17). Catalysed by enoyl-CoA hydratase: LZ023_24500; 3-hydroxyacyl-CoA dehydrogenase / enoyl-CoA hydratase / 3-hydroxybutyryl-CoA epimerase: LZ023_20365; 3-hydroxyacyl-CoA dehydrogenase / enoyl-CoA hydratase / 3-hydroxybutyryl-CoA epimerase / enoyl-CoA isomerase: fadB (LZ023_15875), fadB (LZ023_20435).
* 3-Oxopropanoate => Acetyl-CoA. 3-Oxopropanoate + CoA + NAD+ <=> Acetyl-CoA + CO2 + NADH + H+ (R00705, EC 1.2.1.18, 1.2.1.27). Catalysed by malonate-semialdehyde dehydrogenase (acetylating) / methylmalonate-semialdehyde dehydrogenase: LZ023_00080, LZ023_00680, LZ023_19290.
* 3-Oxopropanoate => Acetyl-CoA. 3-Oxopropanoate + CoA + NADP+ <=> Acetyl-CoA + CO2 + NADPH + H+ (R00706, EC 1.2.1.18). Catalysed by malonate-semialdehyde dehydrogenase (acetylating) / methylmalonate-semialdehyde dehydrogenase: LZ023_00080, LZ023_00680, LZ023_19290.
* beta-Alanine <=> 3-Oxopropanoate. beta-Alanine + 2-Oxoglutarate <=> 3-Oxopropanoate + L-Glutamate (R00908, EC 2.6.1.19). Catalysed by 4-aminobutyrate aminotransferase / (S)-3-amino-2-methylpropionate transaminase / 5-aminovalerate transaminase: LZ023_31705.
* beta-Alanine => Pantothenate. ATP + (R)-Pantoate + beta-Alanine <=> AMP + Diphosphate + Pantothenate (R02473, EC 6.3.2.1). Catalysed by pantoate--beta-alanine ligase: panC (LZ023_00295).
* 3-Aminopropanal => beta-Alanine. 3-Aminopropanal + NAD+ + H2O <=> beta-Alanine + NADH + H+ (R00904, EC 1.2.1.3). Catalysed by aldehyde dehydrogenase (NAD+): LZ023_14855, LZ023_20220.
* 4-Aminobutyraldehyde => 4-Aminobutanoate. 4-Aminobutyraldehyde + NAD+ + H2O <=> 4-Aminobutanoate + NADH + H+ (R02549, EC 1.2.1.3). Catalysed by aldehyde dehydrogenase (NAD+): LZ023_14855, LZ023_20220.
* 1,3-Diaminopropane => 3-Aminopropanal. 1,3-Diaminopropane + Oxygen + H2O <=> 3-Aminopropanal + Ammonia + Hydrogen peroxide (R03139, EC 1.4.3.21). Catalysed by primary-amine oxidase: tynA (LZ023_24465).
